Pathway: Oxidative phosphorylation - Spiroplasma sp. NBRC 100390
KEGG pathway sprn00190
Organism: Spiroplasma sp. NBRC 100390 (Prokaryotes > Bacteria > Mycoplasmatota > Spiroplasma)
Projected from a reference pathway through KEGG orthologs, so not all of it need apply to this organism.
Class: Metabolism > Energy metabolism

## Genes
- atpA (S100390_v1c00850): F0F1 ATP synthase subunit alpha [K02111; EC 7.1.2.2, 7.2.2.1]
- atpD (S100390_v1c00870): F0F1 ATP synthase subunit beta [K02112; EC 7.1.2.2, 7.2.2.1]
- atpG (S100390_v1c00860): F0F1 ATP synthase subunit gamma [K02115]
- atpH (S100390_v1c00840): F0F1 ATP synthase subunit delta [K02113]
- atpC (S100390_v1c00880): F0F1 ATP synthase subunit epsilon [K02114]
- atpB (S100390_v1c00810): F0F1 ATP synthase subunit A [K02108]
- atpF (S100390_v1c00830): F0F1 ATP synthase subunit B [K02109]
- atpE (S100390_v1c00820): F0F1 ATP synthase subunit C [K02110]
- ppa (S100390_v1c03860): inorganic pyrophosphatase [K01507; EC 3.6.1.1]

## Modules complete in this genome
- F-type ATPase, prokaryotes and chloroplasts (M00157)
